A KEGG organism pathway
Organism: Rathayibacter iranicus (Prokaryotes > Bacteria > Actinomycetota > Rathayibacter)
Derived from the reference map by orthology, which does not show that the pathway is active here.

Reaction sequence 1 (genes listed for only part of it)
(1) GTP => Formamidopyrimidine nucleoside triphosphate. GTP + H2O <=> Formamidopyrimidine nucleoside triphosphate (R00428, EC 3.5.4.16). Catalysed by GTP cyclohydrolase IA: folE (C7V51_14585).
(2) Formamidopyrimidine nucleoside triphosphate => 2,5-Diaminopyrimidine nucleoside triphosphate. Formamidopyrimidine nucleoside triphosphate + H2O <=> 2,5-Diaminopyrimidine nucleoside triphosphate + Formate (R05046, EC 3.5.4.16). Catalysed by GTP cyclohydrolase IA: folE.
(3) 2,5-Diaminopyrimidine nucleoside triphosphate <=> 2,5-Diamino-6-(5'-triphosphoryl-3',4'-trihydroxy-2'-oxopentyl)-amino-4-oxopyrimidine (R05048, EC 3.5.4.16). Catalysed by GTP cyclohydrolase IA: folE.
(4) 2,5-Diamino-6-(5'-triphosphoryl-3',4'-trihydroxy-2'-oxopentyl)-amino-4-oxopyrimidine => 7,8-Dihydroneopterin 3'-triphosphate. 7,8-Dihydroneopterin 3'-triphosphate + H2O <=> 2,5-Diamino-6-(5'-triphosphoryl-3',4'-trihydroxy-2'-oxopentyl)-amino-4-oxopyrimidine (R04639, EC 3.5.4.16). Catalysed by GTP cyclohydrolase IA: folE.
(5) 7,8-Dihydroneopterin 3'-triphosphate => Dihydroneopterin phosphate. Reaction R04638. No gene is listed for this step.
(6) Dihydroneopterin phosphate => 7,8-Dihydroneopterin. Reaction R04621. No gene is listed for this step.
(7) 7,8-Dihydroneopterin => 6-(Hydroxymethyl)-7,8-dihydropterin. 7,8-Dihydroneopterin <=> Glycolaldehyde + 6-(Hydroxymethyl)-7,8-dihydropterin (R03504, EC 4.1.2.25). Catalysed by 7,8-dihydroneopterin aldolase/epimerase/oxygenase: folB (C7V51_14595).
(8) 6-(Hydroxymethyl)-7,8-dihydropterin => 6-Hydroxymethyl-7,8-dihydropterin diphosphate. ATP + 6-(Hydroxymethyl)-7,8-dihydropterin <=> AMP + 6-Hydroxymethyl-7,8-dihydropterin diphosphate (R03503, EC 2.7.6.3). Catalysed by 2-amino-4-hydroxy-6-hydroxymethyldihydropteridine diphosphokinase: folK (C7V51_14600).
(9) From the product of step 7: 6-(Hydroxymethyl)-7,8-dihydropterin => Dihydropteroate. 6-(Hydroxymethyl)-7,8-dihydropterin + 4-Aminobenzoate <=> Dihydropteroate + H2O (R03066, EC 2.5.1.15). Catalysed by dihydropteroate synthase: folP (C7V51_14590).
(10) From the product of step 8: 6-Hydroxymethyl-7,8-dihydropterin diphosphate => Dihydropteroate. 6-Hydroxymethyl-7,8-dihydropterin diphosphate + 4-Aminobenzoate <=> Diphosphate + Dihydropteroate (R03067, EC 2.5.1.15). Catalysed by dihydropteroate synthase: folP.
(11) Dihydropteroate => Dihydrofolate. ATP + Dihydropteroate + L-Glutamate <=> ADP + Orthophosphate + Dihydrofolate (R02237, EC 6.3.2.12, 6.3.2.17). Catalysed by dihydrofolate synthase / folylpolyglutamate synthase: C7V51_04775.
(12) Dihydrofolate <=> Tetrahydrofolate. Tetrahydrofolate + NAD+ <=> Dihydrofolate + NADH + H+ (R00936, EC 1.5.1.3). Catalysed by dihydrofolate reductase: C7V51_02930. Alternatively: Tetrahydrofolate + NADP+ <=> Dihydrofolate + NADPH + H+ (R00939, EC 1.5.1.3). Catalysed by dihydrofolate reductase: C7V51_02930.

Reaction sequence 2 (genes listed for only part of it)
(1) GTP => (8S)-3',8-Cyclo-7,8-dihydroguanosine 5'-triphosphate. GTP + S-Adenosyl-L-methionine + Reduced acceptor <=> (8S)-3',8-Cyclo-7,8-dihydroguanosine 5'-triphosphate + 5'-Deoxyadenosine + L-Methionine + Acceptor (R09394, EC 4.1.99.22). Catalysed by GTP 3',8-cyclase: C7V51_05325.
(2) (8S)-3',8-Cyclo-7,8-dihydroguanosine 5'-triphosphate => Precursor Z. (8S)-3',8-Cyclo-7,8-dihydroguanosine 5'-triphosphate + H2O <=> Precursor Z + Diphosphate (R11372, EC 4.6.1.17). Catalysed by cyclic pyranopterin monophosphate synthase: moaC (C7V51_05335).
(3) Precursor Z => Molybdopterin. Precursor Z + 2 Thiocarboxy-[sulfur-carrier protein] <=> Molybdopterin + 2 Sulfur-carrier protein (R09395, EC 2.8.1.12). Catalysed by molybdopterin synthase catalytic subunit: C7V51_05345.
(4) Molybdopterin => Adenylated molybdopterin. Reaction R09726. No gene is listed for this step.
(5) Adenylated molybdopterin => Molybdoenzyme molybdenum cofactor. Adenylated molybdopterin + Molybdate <=> Molybdoenzyme molybdenum cofactor + AMP + H2O (R09735, EC 2.10.1.1). Catalysed by molybdopterin molybdotransferase: C7V51_05330.

Further reactions
GTP => 2,5-Diamino-6-(5-phospho-D-ribosylamino)pyrimidin-4(3H)-one. GTP + 4 H2O <=> Formate + 2,5-Diamino-6-(5-phospho-D-ribosylamino)pyrimidin-4(3H)-one + 2 Orthophosphate (R00425, EC 3.5.4.25). Catalysed by 3,4-dihydroxy 2-butanone 4-phosphate synthase / GTP cyclohydrolase II: C7V51_00145.
7,8-Dihydroneopterin => 7,8-Dihydroxanthopterin. 7,8-Dihydroneopterin + Oxygen <=> 7,8-Dihydroxanthopterin + Formate + Glycolaldehyde (R11037, EC 1.13.11.81). Catalysed by 7,8-dihydroneopterin aldolase/epimerase/oxygenase: folB.
7,8-Dihydroneopterin <=> 7,8-Dihydromonapterin (R11073, EC 5.1.99.8). Catalysed by 7,8-dihydroneopterin aldolase/epimerase/oxygenase: folB.
Dihydrofolate <=> Folate. Dihydrofolate + NAD+ <=> Folate + NADH + H+ (R02235, EC 1.5.1.3). Catalysed by dihydrofolate reductase: C7V51_02930.
Folate => Tetrahydrofolate. Tetrahydrofolate + 2 NAD+ <=> Folate + 2 NADH + 2 H+ (R00937, EC 1.5.1.3). Catalysed by dihydrofolate reductase: C7V51_02930.
Tetrahydrofolate <=> THF-L-glutamate. ATP + Tetrahydrofolate + L-Glutamate <=> ADP + Orthophosphate + THF-L-glutamate (R00942, EC 6.3.2.17). Catalysed by dihydrofolate synthase / folylpolyglutamate synthase: C7V51_04775.
Folate => Tetrahydrofolate. Tetrahydrofolate + 2 NADP+ <=> Folate + 2 NADPH + 2 H+ (R00940, EC 1.5.1.3). Catalysed by dihydrofolate reductase: C7V51_02930.
Dihydrofolate <=> Folate. Dihydrofolate + NADP+ <=> Folate + NADPH + H+ (R02236, EC 1.5.1.3). Catalysed by dihydrofolate reductase: C7V51_02930.
7,8-Dihydrobiopterin => Tetrahydrobiopterin. Tetrahydrobiopterin + NADP+ <=> 7,8-Dihydrobiopterin + NADPH + H+ (R11765, EC 1.5.1.3). Catalysed by dihydrofolate reductase: C7V51_02930.
Chorismate => 4-Amino-4-deoxychorismate. Chorismate + L-Glutamine <=> 4-Amino-4-deoxychorismate + L-Glutamate (R01716, EC 2.6.1.85). Catalysed by para-aminobenzoate synthetase component II: C7V51_12425; para-aminobenzoate synthetase component I: C7V51_05930.
4-Amino-4-deoxychorismate => 4-Aminobenzoate. 4-Amino-4-deoxychorismate <=> 4-Aminobenzoate + Pyruvate (R05553, EC 4.1.3.38). Catalysed by 4-amino-4-deoxychorismate lyase: C7V51_02230, C7V51_06120.
THF-polyglutamate <=> THF-polyglutamate. ATP + THF-polyglutamate(n) + L-Glutamate <=> ADP + Orthophosphate + THF-polyglutamate(n+1) (R04241, EC 6.3.2.17). Catalysed by dihydrofolate synthase / folylpolyglutamate synthase: C7V51_04775.

The pathway described above: Folate biosynthesis - Rathayibacter iranicus
KEGG pathway ria00790
Class: Metabolism > Metabolism of cofactors and vitamins
